KBase model GCF_001010285.1: Fatty Acid Degradation
Organism: Photorhabdus thracensis
4 reactions and 6 genes.
The model file names no subsystems; reactions are grouped by the subsystem or pathway that their identifiers have in BiGG, VMH, KEGG or MetaCyc, so a group may be only a fragment of its pathway.

1. (S)-3-Hydroxybutanoyl-CoA:NAD+ oxidoreductase, EC 1.1.1.211, 1.1.1.35
   NAD + (S)-3-Hydroxybutyryl-CoA ⇌ NADH + H+ + Acetoacetyl-CoA  (cytosol)
   Genes: VY86_RS00545 and VY86_RS10980

2. Acetyl-CoA:acetyl-CoA C-acetyltransferase, EC 2.3.1.9
   2 Acetyl-CoA ⇌ CoA + Acetoacetyl-CoA  (cytosol)
   Genes: (VY86_RS10975 and VY86_RS00550 and VY86_RS02975) or (VY86_RS10975 and VY86_RS00550 and VY86_RS02975)

3. (S)-3-Hydroxybutanoyl-CoA 3-epimerase, EC 5.1.2.3
   (S)-3-Hydroxybutyryl-CoA ⇌ (R)-3-Hydroxybutanoyl-CoA  (cytosol)
   Genes: VY86_RS00545 and VY86_RS10980

4. (S)-3-Hydroxybutanoyl-CoA hydro-lyase, EC 4.2.1.-, 4.2.1.17, 4.2.1.55
   (S)-3-Hydroxybutyryl-CoA ⇌ H2O + Crotonyl-CoA  (cytosol)
   Genes: VY86_RS00545 and VY86_RS09610 and VY86_RS10980